Organism: Pseudomonas lini. Proteins placed by automatic annotation (unreviewed entries).

Sub-pathway: sulfite from sulfate
Step 1 of 3: sulfate adenylyltransferase (EC 2.7.7.4). Genes: cysD (SAMN04490191_0111, A0A0J6H6T9)
  sulfate + ATP + H(+) = adenosine 5'-phosphosulfate + diphosphate [RHEA:18133]
Step 1 of 3: sulfate adenylyltransferase (EC 2.7.7.4); adenylyl-sulfate kinase (EC 2.7.1.25). Genes: cysC (SAMN04490191_0110, A0A0J6H695)
  sulfate + ATP + H(+) = adenosine 5'-phosphosulfate + diphosphate [RHEA:18133]
  adenosine 5'-phosphosulfate + ATP = 3'-phosphoadenylyl sulfate + ADP + H(+) [RHEA:24152]
Step 2 of 3: adenylyl-sulfate kinase (EC 2.7.1.25). Genes: SAMN04490191_0843 (A0A0J6HCC4)
  adenosine 5'-phosphosulfate + ATP = 3'-phosphoadenylyl sulfate + ADP + H(+) [RHEA:24152]

Pathway: hydrogen sulfide biosynthesis (sulfur metabolism) in Pseudomonas lini.
